Taurine and hypotaurine metabolism - Flavobacterium panici
KEGG pathway fpb00430
Organism: Flavobacterium panici (Prokaryotes > Bacteria > Bacteroidota > Flavobacterium)
The steps and any description are KEGG's general ones. This genome's genes are matched to them by orthology.
Class: Metabolism > Metabolism of other amino acids

Phosphate acetyltransferase-acetate kinase pathway, acetyl-CoA => acetate (module M00579, complete in this genome):
1) Acetyl-CoA <=> Acetyl phosphate. Acetyl-CoA + Orthophosphate <=> CoA + Acetyl phosphate (R00230, EC 2.3.1.8). Catalysed by phosphate acetyltransferase: pta (NLJ00_15295).
2) Acetyl phosphate <=> Acetate. ATP + Acetate <=> ADP + Acetyl phosphate (R00315, EC 2.7.2.1). Catalysed by acetate kinase: NLJ00_15300.

Further reactions:
* Taurine => 5-L-Glutamyl-taurine. (5-L-Glutamyl)-peptide + Taurine <=> Peptide + 5-L-Glutamyl-taurine (R01687, EC 2.3.2.2). Catalysed by gamma-glutamyltranspeptidase / glutathione hydrolase: ggt (NLJ00_21655).
* L-Alanine <=> Pyruvate. L-Alanine + NAD+ + H2O <=> Pyruvate + Ammonia + NADH + H+ (R00396, EC 1.4.1.1). Catalysed by alanine dehydrogenase: NLJ00_18140, ald (NLJ00_00100).

Modules complete in this genome:
* Phosphate acetyltransferase-acetate kinase pathway, acetyl-CoA => acetate (M00579)
